Gut microbiome atlas model msp_1948: Peptidoglycan biosynthesis
Organism: Faecalicatena orotica (metagenomic species pangenome msp_1948)
5 reactions.
The model file names no subsystems; reactions are grouped by the subsystem or pathway that their identifiers have in BiGG, VMH, KEGG or MetaCyc, so a group may be only a fragment of its pathway.

- ATP + NH3 + Undecaprenyl-diphospho-N-acetylmuramoyl-(N-acetylglucosamine)-L-alanyl-gamma-D-glutamyl-L-lysyl-D-alanyl-D-alanine → ADP + Phosphate + H+ + Undecaprenyl-diphospho-N-acetylmuramoyl-(N-acetylglucosamine)-L-alanyl-D-isoglutaminyl-L-lysyl-D-alanyl-D-alanine in the cytosol. Undecaprenyl-diphospho-N-acetylmuramoyl-(N-acetylglucosamine)- (EC 6.3.1.2), no gene assigned.
- H2O + Bactoprenyl diphosphate → Phosphate + H+ + Undecaprenylphosphate in the cytosol. Undecaprenyl-diphosphate phosphohydrolase (EC 3.6.1.27), no gene assigned.
- Undecaprenylphosphate + UDPMurAc(oyl-L-Ala-D-gamma-Glu-L-Lys-D-Ala-D-Ala) ⇌ UMP + MurAc(oyl-L-Ala-D-gamma-Glu-L-Lys-D-Ala-D-Ala)-diphospho- undecaprenol in the cytosol. UDPMurAc(oyl-L-Ala-D-gamma-Glu-L-Lys-D-Ala-D-Ala):undecaprenyl- (EC 2.7.8.13), no gene assigned.
- Undecaprenylphosphate + UDP-N-acetylmuramoyl-L-alanyl-D-glutamyl-6-carboxy-L-lysyl-D-alanyl- D-alanine ⇌ UMP + Undecaprenyl-diphospho-N-acetylmuramoyl-L-alanyl-D-glutamyl-meso-2-6-diaminopimeloyl-D-alanyl-D-alanine in the cytosol. UDPMurAc(oyl-L-Ala-D-gamma-Glu-L-Lys-D-Ala-D-Ala):undecaprenyl- (EC 2.7.8.13), no gene assigned.
- UDP-N-acetylglucosamine + Undecaprenyl-diphospho-N-acetylmuramoyl-L-alanyl-D-glutamyl-meso-2-6-diaminopimeloyl-D-alanyl-D-alanine ⇌ UDP + Undecaprenyl-diphospho-N-acetylmuramoyl--N-acetylglucosamine-L-ala-D-glu-meso-2-6-diaminopimeloyl-D-ala-D-ala in the cytosol. UDP-N-acetylglucosamine-N-acetylmuramyl-(pentapeptide)pyrophosphoryl-undecaprenol N-acetylglucosamine transferase (EC 2.4.1.227), no gene assigned.